Glycogen biosynthesis in Mycobacteroides abscessus ATCC 19977

Class: Glycan biosynthesis. Proteins placed by automatic annotation (unreviewed entries).

Other members. Genes: glgB (MAB_1467c, B1MLX6)
